taurine and hypotaurine metabolic pathway
Chinchilla lanigera, Rat Genome Database Pathway Ontology annotations

Those metabolic reactions involved in the synthesis, utilization and/or degradation of taurine and hypotaurine.

Identifier: PW:0000165
Parent terms: is a metabolic pathway of other amino acids
Evidence codes: ISO sequence orthology

Genes annotated directly: ISO from SMPDB (5):
Ggt6, Cdo1, Ado, Csad, Gad1
